Organism: Pseudoprimorskyibacter insulae. Proteins placed by automatic annotation (unreviewed entries).

Sub-pathway: 5-aminolevulinate from glycine
Step 1 of 1: 5-aminolevulinate synthase (EC 2.3.1.37). Genes: hemA (PRI8871_02529, A0A2R8AXJ6)
  succinyl-CoA + glycine + H(+) = 5-aminolevulinate + CO2 + CoA [RHEA:12921]

Sub-pathway: coproporphyrinogen-III from 5-aminolevulinate
Step 1 of 4: porphobilinogen synthase (EC 4.2.1.24). Genes: hemB (PRI8871_02163, A0A2R8AWJ2)
  2 5-aminolevulinate = porphobilinogen + 2 H2O + H(+) [RHEA:24064]
Step 2 of 4: hydroxymethylbilane synthase (EC 2.5.1.61). Genes: hemC (PRI8871_00455, A0A2R8AP74)
  4 porphobilinogen + H2O = hydroxymethylbilane + 4 NH4(+) [RHEA:13185]
Step 4 of 4: uroporphyrinogen decarboxylase (EC 4.1.1.37). Genes: hemE (PRI8871_00456, A0A2R8APS1)
  uroporphyrinogen III + 4 H(+) = coproporphyrinogen III + 4 CO2 [RHEA:19865]

Sub-pathway: protoporphyrinogen-IX from coproporphyrinogen-III (AdoMet route)
Step 1 of 1: coproporphyrinogen dehydrogenase (EC 1.3.98.3). Genes: hemN_2 (PRI8871_01746, A0A2R8AVK7), hemN_3 (PRI8871_03238, A0A2R8AZE6)
  coproporphyrinogen III + 2 S-adenosyl-L-methionine = protoporphyrinogen IX + 2 5'-deoxyadenosine + 2 L-methionine + 2 CO2 [RHEA:15425]

Sub-pathway: protoporphyrin-IX from protoporphyrinogen-IX
Step 1 of 1. Genes: PRI8871_01241 (A0A2R8ATT7)
  protoporphyrinogen IX + 3 A = protoporphyrin IX + 3 AH2 [RHEA:62000]

Pathway: protoporphyrin-IX biosynthesis (porphyrin-containing compound metabolism) in Pseudoprimorskyibacter insulae.
